Organism: Marinobacterium mangrovicola. Proteins placed by automatic annotation (unreviewed entries).

Sub-pathway: GMP from guanine
Step 1 of 1: hypoxanthine phosphoribosyltransferase (EC 2.4.2.8); xanthine phosphoribosyltransferase (EC 2.4.2.22). Genes: gpt (CLV83_1360, A0A4R1GQH3)
  IMP + diphosphate = hypoxanthine + 5-phospho-alpha-D-ribose 1-diphosphate [RHEA:17973]
  GMP + diphosphate = guanine + 5-phospho-alpha-D-ribose 1-diphosphate [RHEA:25424]
  XMP + diphosphate = xanthine + 5-phospho-alpha-D-ribose 1-diphosphate [RHEA:10800]

Pathway: GMP biosynthesis via salvage pathway (purine metabolism) in Marinobacterium mangrovicola.
